# Citrate cycle (TCA cycle) - Sardina pilchardus (sardine)
KEGG pathway spil00020
Organism: Sardina pilchardus (sardine) (Eukaryotes > Animals > Fishes > other Teleostei)
The steps and any description are KEGG's general ones. This genome's genes are matched to them by orthology.
Class: Metabolism > Carbohydrate metabolism

## Citrate cycle, second carbon oxidation, 2-oxoglutarate => oxaloacetate (module M00011, complete in this genome)
1) 2-Oxoglutarate + Enzyme N6-(lipoyl)lysine => [Dihydrolipoyllysine-residue succinyltransferase] S-succinyldihydrolipoyllysine. 2-Oxoglutarate + Thiamin diphosphate <=> 3-Carboxy-1-hydroxypropyl-ThPP + CO2 (R00621, EC 1.2.4.2). Catalysed by 2-oxoglutarate dehydrogenase E1 component: ogdhl (134063724), 134089299, ogdhb (134101447). Then: 3-Carboxy-1-hydroxypropyl-ThPP + Enzyme N6-(lipoyl)lysine <=> [Dihydrolipoyllysine-residue succinyltransferase] S-succinyldihydrolipoyllysine + Thiamin diphosphate (R03316, EC 1.2.4.2). Catalysed by 2-oxoglutarate dehydrogenase E1 component: ogdhl, 134089299, ogdhb. Alternatively: 2-Oxoglutarate + Enzyme N6-(lipoyl)lysine <=> [Dihydrolipoyllysine-residue succinyltransferase] S-succinyldihydrolipoyllysine + CO2 (R01700, EC 1.2.4.2). Catalysed by 2-oxoglutarate dehydrogenase E1 component: ogdhl, 134089299, ogdhb.
2) [Dihydrolipoyllysine-residue succinyltransferase] S-succinyldihydrolipoyllysine <=> Succinyl-CoA + Enzyme N6-(dihydrolipoyl)lysine. Succinyl-CoA + Enzyme N6-(dihydrolipoyl)lysine <=> CoA + [Dihydrolipoyllysine-residue succinyltransferase] S-succinyldihydrolipoyllysine (R02570, EC 2.3.1.61). Catalysed by 2-oxoglutarate dehydrogenase E2 component (dihydrolipoamide succinyltransferase): dlst (134097276).
3) Enzyme N6-(dihydrolipoyl)lysine <=> Enzyme N6-(lipoyl)lysine. Enzyme N6-(dihydrolipoyl)lysine + NAD+ <=> Enzyme N6-(lipoyl)lysine + NADH + H+ (R07618, EC 1.8.1.4). Catalysed by dihydrolipoyl dehydrogenase: 134061784, dldh (134094700).
4) Succinyl-CoA <=> Succinate. GTP + Succinate + CoA <=> GDP + Orthophosphate + Succinyl-CoA (R00432, EC 6.2.1.4). Catalysed by succinyl-CoA synthetase alpha subunit: suclg1 (134065817); succinyl-CoA synthetase beta subunit: sucla2 (134070932), suclg2 (134092808). Alternatively: ITP + Succinate + CoA <=> IDP + Orthophosphate + Succinyl-CoA (R00727, EC 6.2.1.4). Catalysed by succinyl-CoA synthetase alpha subunit: suclg1; succinyl-CoA synthetase beta subunit: sucla2, suclg2.
5) Succinate <=> Fumarate. Quinone + Succinate <=> Hydroquinone + Fumarate (R02164, EC 1.3.5.1). Catalysed by succinate dehydrogenase (ubiquinone) flavoprotein subunit: sdha (134072482), 134082896; succinate dehydrogenase (ubiquinone) iron-sulfur subunit: 134087860, sdhb (134091999); succinate dehydrogenase (ubiquinone) cytochrome b560 subunit: sdhc (134075224); succinate dehydrogenase (ubiquinone) membrane anchor subunit: sdhdb (134066004), sdhda (134080072).
6) Fumarate <=> (S)-Malate. (S)-Malate <=> Fumarate + H2O (R01082, EC 4.2.1.2). Catalysed by fumarate hydratase, class II: fh (134069652).
7) (S)-Malate <=> Oxaloacetate. (S)-Malate + NAD+ <=> Oxaloacetate + NADH + H+ (R00342, EC 1.1.1.37). Catalysed by malate dehydrogenase: mdh1ab (134064331), mdh1aa (134088231); malate dehydrogenase: mdh2 (134080653).

## Citrate cycle, first carbon oxidation, oxaloacetate => 2-oxoglutarate (module M00010, complete in this genome)
1) Oxaloacetate + Acetyl-CoA <=> Citrate. Reaction R00351. No gene is listed for this step.
2) Citrate <=> Isocitrate. Citrate <=> cis-Aconitate + H2O (R01325, EC 4.2.1.3). Catalysed by aconitate hydratase: aco1 (134060376), aco2 (134069621), 134076643. Then: Isocitrate <=> cis-Aconitate + H2O (R01900, EC 4.2.1.3). Catalysed by aconitate hydratase: aco1, aco2, 134076643. Alternatively: Citrate <=> Isocitrate (R01324, EC 4.2.1.3). Catalysed by aconitate hydratase: aco1, aco2, 134076643.
3) Isocitrate => 2-Oxoglutarate. Isocitrate + NADP+ <=> Oxalosuccinate + NADPH + H+ (R01899, EC 1.1.1.42). Catalysed by isocitrate dehydrogenase: idh1 (134078067), idh2 (134093534). Then: Oxalosuccinate <=> 2-Oxoglutarate + CO2 (R00268, EC 1.1.1.42). Catalysed by isocitrate dehydrogenase: idh1, idh2. Alternatively: Isocitrate + NADP+ <=> 2-Oxoglutarate + CO2 + NADPH + H+ (R00267, EC 1.1.1.42). Catalysed by isocitrate dehydrogenase: idh1, idh2. Alternatively: Isocitrate + NAD+ <=> 2-Oxoglutarate + CO2 + NADH + H+ (R00709, EC 1.1.1.41). Catalysed by isocitrate dehydrogenase (NAD+): idh3b (134071054), 134087318, idh3g (134087637), idh3a (134093514).

## Further reactions
- Pyruvate + Thiamin diphosphate => 2-(alpha-Hydroxyethyl)thiamine diphosphate. Pyruvate + Thiamin diphosphate <=> 2-(alpha-Hydroxyethyl)thiamine diphosphate + CO2 (R00014, EC 1.2.4.1). Catalysed by pyruvate dehydrogenase E1 component subunit alpha: pdha1b (134066101), pdha1a (134080619); pyruvate dehydrogenase E1 component subunit beta: pdhb (134091949).
- 2-(alpha-Hydroxyethyl)thiamine diphosphate + Enzyme N6-(lipoyl)lysine <=> [Dihydrolipoyllysine-residue acetyltransferase] S-acetyldihydrolipoyllysine + Thiamin diphosphate (R03270, EC 1.2.4.1). Catalysed by pyruvate dehydrogenase E1 component subunit alpha: pdha1b, pdha1a; pyruvate dehydrogenase E1 component subunit beta: pdhb.
- Acetyl-CoA + Oxaloacetate <=> Citrate. ATP + Citrate + CoA <=> ADP + Orthophosphate + Acetyl-CoA + Oxaloacetate (R00352, EC 2.3.3.8). Catalysed by ATP citrate (pro-S)-lyase: 134076330.
- Oxaloacetate => Phosphoenolpyruvate. GTP + Oxaloacetate <=> GDP + Phosphoenolpyruvate + CO2 (R00431, EC 4.1.1.32). Catalysed by phosphoenolpyruvate carboxykinase (GTP): pck2 (134065860), pck1 (134092042).
- Oxaloacetate => Phosphoenolpyruvate. ITP + Oxaloacetate <=> IDP + Phosphoenolpyruvate + CO2 (R00726, EC 4.1.1.32). Catalysed by phosphoenolpyruvate carboxykinase (GTP): pck2, pck1.
- Pyruvate => Oxaloacetate. ATP + Pyruvate + HCO3- <=> ADP + Orthophosphate + Oxaloacetate (R00344, EC 6.4.1.1). Catalysed by pyruvate carboxylase: pcxb (134059959), pcxa (134079859).

## Modules complete in this genome
- Citrate cycle, first carbon oxidation, oxaloacetate => 2-oxoglutarate (M00010)
- Citrate cycle, second carbon oxidation, 2-oxoglutarate => oxaloacetate (M00011)
- Gluconeogenesis, oxaloacetate => fructose-6P (M00003)
